Pathway: beta-Alanine metabolism - Daphnia magna (water flea)
KEGG pathway dmk00410
Organism: Daphnia magna (water flea) (Eukaryotes > Animals > other Arthropods > Crustaceans)
Derived from the reference map by orthology, which does not show that the pathway is active here.
Class: Metabolism > Metabolism of other amino acids

## Pyrimidine degradation, uracil => beta-alanine, thymine => 3-aminoisobutanoate (module M00046, complete in this genome)
1) Uracil <=> 5,6-Dihydrouracil. 5,6-Dihydrouracil + NADP+ <=> Uracil + NADPH + H+ (R00978, EC 1.3.1.2). Catalysed by dihydropyrimidine dehydrogenase (NADP+): su(r) (116924817).
2) 5,6-Dihydrouracil <=> 3-Ureidopropionate. 5,6-Dihydrouracil + H2O <=> 3-Ureidopropionate (R02269, EC 3.5.2.2). Catalysed by dihydropyrimidinase: 116932780, 123477535.
3) 3-Ureidopropionate <=> beta-Alanine. 3-Ureidopropionate + H2O <=> beta-Alanine + CO2 + Ammonia (R00905, EC 3.5.1.6). Catalysed by beta-ureidopropionase: 116930813.
4) New starting compound: Thymine => (R)-5,6-Dihydrothymine. (R)-5,6-Dihydrothymine + NADP+ <=> Thymine + NADPH + H+ (R01415, EC 1.3.1.2). Catalysed by dihydropyrimidine dehydrogenase (NADP+): su(r).
5) (R)-5,6-Dihydrothymine => (R)-3-Ureidoisobutyrate. (R)-5,6-Dihydrothymine + H2O <=> (R)-3-Ureidoisobutyrate (R03055, EC 3.5.2.2). Catalysed by dihydropyrimidinase: 116932780, 123477535.
6) (R)-3-Ureidoisobutyrate => (R)-3-Amino-2-methylpropanoate. (R)-3-Ureidoisobutyrate + H2O <=> (R)-3-Amino-2-methylpropanoate + CO2 + Ammonia (R04666, EC 3.5.1.6). Catalysed by beta-ureidopropionase: 116930813.

## Malonate semialdehyde pathway, propanoyl-CoA => acetyl-CoA (module M00013, partly present)
1) Propanoyl-CoA <=> Propenoyl-CoA. Electron-transferring flavoprotein + Propanoyl-CoA <=> Reduced electron-transferring flavoprotein + Propenoyl-CoA (R04432, EC 1.3.8.1). Catalysed by butyryl-CoA dehydrogenase: Arc42 (116921287).
2) Propenoyl-CoA <=> 3-Hydroxypropionyl-CoA. 3-Hydroxypropionyl-CoA <=> Propenoyl-CoA + H2O (R03045, EC 4.2.1.17). Catalysed by enoyl-CoA hydratase: Echs1 (116927311); enoyl-CoA hydratase / long-chain 3-hydroxyacyl-CoA dehydrogenase: 116935944, 123477457.
3) 3-Hydroxypropionyl-CoA <=> 3-Hydroxypropanoate. 3-Hydroxypropanoate + CoA <=> 3-Hydroxypropionyl-CoA + H2O (R03158, EC 3.1.2.4). Catalysed by 3-hydroxyisobutyryl-CoA hydrolase: Hibch (116919637).
4) 3-Hydroxypropanoate <=> 3-Oxopropanoate. Reaction R01608. No gene is listed for this step.
5) 3-Oxopropanoate => Acetyl-CoA. 3-Oxopropanoate + CoA + NAD+ <=> Acetyl-CoA + CO2 + NADH + H+ (R00705, EC 1.2.1.18, 1.2.1.27). Catalysed by malonate-semialdehyde dehydrogenase (acetylating) / methylmalonate-semialdehyde dehydrogenase: 116915391. Alternatively: 3-Oxopropanoate + CoA + NADP+ <=> Acetyl-CoA + CO2 + NADPH + H+ (R00706, EC 1.2.1.18). Catalysed by malonate-semialdehyde dehydrogenase (acetylating) / methylmalonate-semialdehyde dehydrogenase: 116915391.

## Further reactions
- beta-Alanine <=> 3-Oxopropanoate. beta-Alanine + 2-Oxoglutarate <=> 3-Oxopropanoate + L-Glutamate (R00908, EC 2.6.1.19). Catalysed by 4-aminobutyrate aminotransferase / (S)-3-amino-2-methylpropionate transaminase: 116920255, 116927435, 116933739.
- Carnosine => beta-Alanine + L-Histidine. Carnosine + H2O <=> beta-Alanine + L-Histidine (R01166, EC 3.4.13.18). Catalysed by cytosolic nonspecific dipeptidase: 116923712, 123466513.
- L-Aspartate => beta-Alanine. L-Aspartate <=> beta-Alanine + CO2 (R00489, EC 4.1.1.11, 4.1.1.15). Catalysed by glutamate decarboxylase: Gad1 (116928023); sulfinoalanine decarboxylase / aspartate 1-decarboxylase: 116921474, black (116931141).
- Malonyl-CoA => Acetyl-CoA. Malonyl-CoA <=> Acetyl-CoA + CO2 (R00233, EC 4.1.1.9). Catalysed by malonyl-CoA decarboxylase: 116919848.
- Spermine => Spermidine + 3-Aminopropanal. Spermine + Oxygen + H2O <=> Spermidine + 3-Aminopropanal + Hydrogen peroxide (R09076, EC 1.5.3.16). Catalysed by spermine oxidase: 116928123.
- 3-Aminopropanal => beta-Alanine. 3-Aminopropanal + NAD+ + H2O <=> beta-Alanine + NADH + H+ (R00904, EC 1.2.1.3, 1.2.1.5). Catalysed by aldehyde dehydrogenase (NAD+): 116921253, Aldh (116922824), 116931188, 116932326, 116932752; aldehyde dehydrogenase (NAD(P)+): Aldh-III (116915385); aldehyde dehydrogenase family 9 member A1: 116918997; aldehyde dehydrogenase family 7 member A1: Aldh7A1 (116923820).
- 4-Aminobutyraldehyde => 4-Aminobutanoate. 4-Aminobutyraldehyde + NAD+ + H2O <=> 4-Aminobutanoate + NADH + H+ (R02549, EC 1.2.1.3). Catalysed by aldehyde dehydrogenase (NAD+): 116921253, Aldh, 116931188, 116932326, 116932752; aldehyde dehydrogenase family 9 member A1: 116918997; aldehyde dehydrogenase family 7 member A1: Aldh7A1.

## Other genes on the map
- Acox3 (116915377): peroxisomal acyl-coenzyme
- ACOX1 (116919064): probable peroxisomal acyl-coenzyme
- 116919439: probable peroxisomal acyl-coenzyme

## Modules complete in this genome
- Pyrimidine degradation, uracil => beta-alanine, thymine => 3-aminoisobutanoate (M00046)
